Pathway: Pyrimidine metabolism - Pseudomonas germanica
KEGG pathway pgf00240
Organism: Pseudomonas germanica (Prokaryotes > Bacteria > other Gammaproteobacteria > Pseudomonas)
Projected from a reference pathway through KEGG orthologs, so not all of it need apply to this organism.
Only part of this genome's gene assignments is listed here.
Class: Metabolism > Nucleotide metabolism

[Pyrimidine degradation, uracil => beta-alanine, thymine => 3-aminoisobutanoate (module M00046, complete in this genome)]
1. Uracil <=> 5,6-Dihydrouracil. 5,6-Dihydrouracil + NAD+ <=> Uracil + NADH + H+ (R00977, EC 1.3.1.1). Catalysed by dihydropyrimidine dehydrogenase (NAD+) subunit PreA: preA (J0G10_18540).
2. 5,6-Dihydrouracil <=> 3-Ureidopropionate. 5,6-Dihydrouracil + H2O <=> 3-Ureidopropionate (R02269, EC 3.5.2.2). Catalysed by dihydropyrimidinase: hydA (J0G10_18530).
3. 3-Ureidopropionate => beta-Alanine. 3-Ureidopropionate + H2O <=> beta-Alanine + CO2 + Ammonia (R00905, EC 3.5.1.6). Catalysed by beta-ureidopropionase / N-carbamoyl-L-amino-acid hydrolase: J0G10_18520.
4. New starting compound: Thymine <=> (R)-5,6-Dihydrothymine. (R)-5,6-Dihydrothymine + NAD+ <=> Thymine + NADH + H+ (R11026, EC 1.3.1.1). Catalysed by dihydropyrimidine dehydrogenase (NAD+) subunit PreA: preA.
5. (R)-5,6-Dihydrothymine <=> (R)-3-Ureidoisobutyrate. (R)-5,6-Dihydrothymine + H2O <=> (R)-3-Ureidoisobutyrate (R03055, EC 3.5.2.2). Catalysed by dihydropyrimidinase: hydA.
6. (R)-3-Ureidoisobutyrate => (R)-3-Amino-2-methylpropanoate. (R)-3-Ureidoisobutyrate + H2O <=> (R)-3-Amino-2-methylpropanoate + CO2 + Ammonia (R04666, EC 3.5.1.6). Catalysed by beta-ureidopropionase / N-carbamoyl-L-amino-acid hydrolase: J0G10_18520.

[Pyrimidine ribonucleotide biosynthesis, UMP => UDP/UTP,CDP/CTP (module M00052, complete in this genome)]
1. UMP <=> UDP. ATP + UMP <=> ADP + UDP (R00158, EC 2.7.4.22). Catalysed by uridylate kinase: pyrH (J0G10_06790).
2. UDP <=> UTP. ATP + UDP <=> ADP + UTP (R00156, EC 2.7.4.6). Catalysed by nucleoside-diphosphate kinase: ndk (J0G10_25300).
3. UTP => CTP. ATP + UTP + Ammonia <=> ADP + Orthophosphate + CTP (R00571, EC 6.3.4.2). Catalysed by CTP synthase: J0G10_06870. Alternatively: ATP + UTP + L-Glutamine + H2O <=> ADP + Orthophosphate + CTP + L-Glutamate (R00573, EC 6.3.4.2). Catalysed by CTP synthase: J0G10_06870.
4. CTP <=> CDP. ATP + CDP <=> ADP + CTP (R00570, EC 2.7.4.6). Catalysed by nucleoside-diphosphate kinase: ndk.

[Pyrimidine deoxyribonucleotide biosynthesis, UDP => dTTP (module M00938, complete in this genome)]
1. UDP => dUDP. Reaction R02018.
2. dUDP <=> dUTP. ATP + dUDP <=> ADP + dUTP (R02331, EC 2.7.4.6). Catalysed by nucleoside-diphosphate kinase: ndk.
3. dUTP => dUMP. dUTP + H2O <=> dUMP + Diphosphate (R02100, EC 3.6.1.23). Catalysed by dUTP diphosphatase: dut (J0G10_00115).
4. dUMP => dTMP. Reaction R02101 or R06613.
5. dTMP => dTDP. ATP + dTMP <=> ADP + dTDP (R02094, EC 2.7.4.9). Catalysed by dTMP kinase: J0G10_22195.
6. dTDP <=> dTTP. ATP + dTDP <=> ADP + dTTP (R02093, EC 2.7.4.6). Catalysed by nucleoside-diphosphate kinase: ndk.

[Further reactions]
- L-Glutamine => Carbamoyl phosphate. 2 ATP + L-Glutamine + HCO3- + H2O <=> 2 ADP + Orthophosphate + L-Glutamate + Carbamoyl phosphate (R00575, EC 6.3.5.5). Catalysed by carbamoyl-phosphate synthase large subunit: carB (J0G10_05065); carbamoyl-phosphate synthase small subunit: carA (J0G10_05060).
- Orotate + 5-Phospho-alpha-D-ribose 1-diphosphate <=> Orotidine 5'-phosphate. Orotidine 5'-phosphate + Diphosphate <=> Orotate + 5-Phospho-alpha-D-ribose 1-diphosphate (R01870, EC 2.4.2.10). Catalysed by orotate phosphoribosyltransferase: pyrE (J0G10_00130).
- Orotidine 5'-phosphate => UMP. Orotidine 5'-phosphate <=> UMP + CO2 (R00965, EC 4.1.1.23). Catalysed by orotidine-5'-phosphate decarboxylase: pyrF (J0G10_23160).
- Uracil => UMP. UMP + Diphosphate <=> Uracil + 5-Phospho-alpha-D-ribose 1-diphosphate (R00966, EC 2.4.2.9). Catalysed by uracil phosphoribosyltransferase: upp (J0G10_25900); pyrimidine operon attenuation protein / uracil phosphoribosyltransferase: pyrR (J0G10_28935).
- UMP => Uridine. UMP + H2O <=> Uridine + Orthophosphate (R00963, EC 3.1.3.5). Catalysed by 5'/3'-nucleotidase: surE (J0G10_06920).
- Uridine <=> Uracil. Uridine + Orthophosphate <=> Uracil + alpha-D-Ribose 1-phosphate (R01876, EC 2.4.2.2). Catalysed by purine/pyrimidine-nucleoside phosphorylase: J0G10_21230.
- dUMP => dUDP. ATP + dUMP <=> ADP + dUDP (R02098, EC 2.7.4.9). Catalysed by dTMP kinase: J0G10_22195.
- dUMP => Deoxyuridine. dUMP + H2O <=> Deoxyuridine + Orthophosphate (R02102, EC 3.1.3.5). Catalysed by 5'/3'-nucleotidase: surE.
- dTMP => Thymidine. dTMP + H2O <=> Thymidine + Orthophosphate (R01569, EC 3.1.3.5). Catalysed by 5'/3'-nucleotidase: surE.
- Thymidine <=> Thymine + 2-Deoxy-D-ribose 1-phosphate. Thymidine + Orthophosphate <=> Thymine + 2-Deoxy-D-ribose 1-phosphate (R01570, EC 2.4.2.2). Catalysed by purine/pyrimidine-nucleoside phosphorylase: J0G10_21230.
- dTTP => dTMP. dTTP + H2O <=> dTMP + Diphosphate (R11323, EC 3.6.1.9, 3.6.1.-). Catalysed by nucleoside triphosphate diphosphatase: mazG (J0G10_23260); nucleoside triphosphate pyrophosphatase: maf (J0G10_05445).
- UTP => UMP. UTP + H2O <=> UMP + Diphosphate (R00662, EC 3.6.1.9, 3.6.1.-). Catalysed by nucleoside triphosphate diphosphatase: mazG; nucleoside triphosphate pyrophosphatase: maf.
- CTP => CMP. CTP + H2O <=> CMP + Diphosphate (R00515, EC 3.6.1.9, 3.6.1.-). Catalysed by nucleoside triphosphate diphosphatase: mazG; nucleoside triphosphate pyrophosphatase: maf.
- Cytosine => Uracil. Cytosine + H2O <=> Uracil + Ammonia (R00974, EC 3.5.4.1). Catalysed by cytosine/creatinine deaminase: codA (J0G10_20160).
- Cytosine <=> Cytidine. Cytidine + Orthophosphate <=> Cytosine + alpha-D-Ribose 1-phosphate (R02296, EC 2.4.2.2). Catalysed by purine/pyrimidine-nucleoside phosphorylase: J0G10_21230.
- CMP => Cytidine. CMP + H2O <=> Cytidine + Orthophosphate (R00511, EC 3.1.3.5). Catalysed by 5'/3'-nucleotidase: surE.
- CMP <=> CDP. ATP + CMP <=> ADP + CDP (R00512, EC 2.7.4.25). Catalysed by CMP/dCMP kinase: cmk (J0G10_21815).
- dCDP <=> dCTP. ATP + dCDP <=> ADP + dCTP (R02326, EC 2.7.4.6). Catalysed by nucleoside-diphosphate kinase: ndk.
- dCMP => Deoxycytidine. dCMP + H2O <=> Deoxycytidine + Orthophosphate (R01664, EC 3.1.3.5). Catalysed by 5'/3'-nucleotidase: surE.
- dCMP <=> dCDP. ATP + dCMP <=> ADP + dCDP (R01665, EC 2.7.4.25). Catalysed by CMP/dCMP kinase: cmk.
- 2'-Deoxy-5-hydroxymethylcytidine-5'-diphosphate => 2'-Deoxy-5-hydroxymethylcytidine-5'-triphosphate. 2'-Deoxy-5-hydroxymethylcytidine-5'-diphosphate + ATP <=> 2'-Deoxy-5-hydroxymethylcytidine-5'-triphosphate + ADP (R00139, EC 2.7.4.6). Catalysed by nucleoside-diphosphate kinase: ndk.
- dCTP => dUTP. dCTP + H2O <=> dUTP + Ammonia (R02325, EC 3.5.4.13). Catalysed by dCTP deaminase: J0G10_07345.
- 5-Methylcytosine => Thymine. 5-Methylcytosine + H2O <=> Thymine + Ammonia (R01411, EC 3.5.4.1). Catalysed by cytosine/creatinine deaminase: codA.
- 3'-UMP => Uridine. 3'-UMP + H2O <=> Uridine + Orthophosphate (R01877, EC 3.1.3.6). Catalysed by 5'/3'-nucleotidase: surE.
- 3'-CMP => Cytidine. 3'-CMP + H2O <=> Cytidine + Orthophosphate (R02370, EC 3.1.3.6). Catalysed by 5'/3'-nucleotidase: surE.

[Modules complete in this genome]
- Pyrimidine degradation, uracil => beta-alanine, thymine => 3-aminoisobutanoate (M00046)
- Pyrimidine ribonucleotide biosynthesis, UMP => UDP/UTP,CDP/CTP (M00052)
- Pyrimidine deoxyribonucleotide biosynthesis, UDP => dTTP (M00938)
